A KEGG organism pathway
Organism: Sphingorhabdus lacus (Prokaryotes > Bacteria > Alphaproteobacteria > Sphingorhabdus)
Projected from a reference pathway through KEGG orthologs, so not all of it need apply to this organism.
Only part of this genome's gene assignments is listed here.

[Interactions and regulation (reference wiring, genes placed by orthology)]
  Key: -> activation, -| inhibition, => induced expression, =| repressed expression, --- binding, -+- dissociation, ..> indirect effect, -/- lost interaction, ... state change.
  EUU25_15620 [MMAB] -> Cob(II)alamin (binding/association)
  Cobamide coenzyme -> EUU25_03960 [MUT]

[Genes]
  metH (EUU25_11890): methionine synthase [K00548; EC 2.1.1.13]
  EUU25_15620: cob(I)yrinic acid a,c-diamide adenosyltransferase [K00798; EC 2.5.1.17]
  EUU25_03960: methylmalonyl-CoA mutase [K01847; EC 5.4.99.2]

This pathway is Cobalamin transport and metabolism - Sphingorhabdus lacus.
KEGG pathway slaa04980
Class: Organismal Systems > Digestive system
